Organism: Tranquillimonas alkanivorans. Proteins placed by automatic annotation (unreviewed entries).

Member: ferredoxin:protochlorophyllide reductase (ATP-dependent) (EC 1.3.7.7). Genes: bchL (SAMN04488047_101590, A0A1I5LCM8), bchN (SAMN04488047_101593, A0A1I5LD07), bchB (SAMN04488047_101592, A0A1I5LEE4)
  chlorophyllide a + oxidized 2[4Fe-4S]-[ferredoxin] + 2 ADP + 2 phosphate = protochlorophyllide a + reduced 2[4Fe-4S]-[ferredoxin] + 2 ATP + 2 H2O [RHEA:28202]
Member: magnesium-protoporphyrin IX monomethyl ester (oxidative) cyclase (EC 1.14.13.81). Genes: acsF (SAMN04488047_101583, A0A1I5LCH1)
  Mg-protoporphyrin IX 13-monomethyl ester + 3 NADPH + 3 O2 + 2 H(+) = 3,8-divinyl protochlorophyllide a + 3 NADP(+) + 5 H2O [RHEA:33235]

Pathway: bacteriochlorophyll biosynthesis (light-independent) (porphyrin-containing compound metabolism) in Tranquillimonas alkanivorans.
